Propanoate degradation in Cerasibacillus terrae

Class: Organic acid metabolism. Proteins placed by automatic annotation (unreviewed entries).

Member: methylisocitrate lyase (EC 4.1.3.30). Genes: prpB (FHP05_14940, A0A5C8NI19)
  (2S,3R)-3-hydroxybutane-1,2,3-tricarboxylate = pyruvate + succinate [RHEA:16809]
